One subsystem of Path2Models BMID000000142117, a genome-scale metabolic model of Plasmodium cynomolgi strain B: 13 reactions and 10 genes.
The model assigns no subsystems; reactions are grouped by the KEGG pathway of their KEGG reaction, so a group may be only a fragment of its pathway. Arrows are two-way because the pipeline did not curate directions.

1. N6-(1,2-dicarboxyethyl)AMP AMP-lyase (fumarate-forming), EC 4.3.2.2
   AMP + fumarate(2-) <-> N(6)-(1,2-dicarboxylatoethyl)-AMP(4-)  (intracellular)
   Genes: PCYB_042360

2. IMP:L-aspartate ligase (GDP-forming), EC 6.3.4.4
   H(+) + IMP(2-) + L-aspartate(1-) + GTP <-> 2 H(+) + GDP(2-) + N(6)-(1,2-dicarboxylatoethyl)-AMP(4-) + phosphate  (intracellular)
   Genes: PCYB_112580

3. carbamoyl-phosphate:L-aspartate carbamoyltransferase, EC 2.1.3.2
   H(+) + N-carbamoyl-L-aspartate(2-) + phosphate <-> carbamoyl phosphate(2-) + L-aspartate(1-)  (intracellular)
   Genes: PCYB_121890

4. L-aspartate:L-glutamine amido-ligase (AMP-forming), EC 6.3.5.4
   H2O + ATP + L-glutamine zwitterion + L-aspartate(1-) <-> H(+) + diphosphate(3-) + AMP + L-asparagine zwitterion + L-glutamate  (intracellular)
   Genes: PCYB_084000

5. L-aspartate:ammonia ligase (AMP-forming), EC 6.3.1.1, 6.3.5.4
   H(+) + diphosphate(3-) + AMP + L-asparagine zwitterion <-> NH4(+) + ATP + L-aspartate(1-)  (intracellular)
   Genes: PCYB_084000

6. L-Asparagine amidohydrolase, EC 3.5.1.1, 3.5.1.38, 3.5.5.4
   NH4(+) + L-aspartate(1-) <-> L-asparagine zwitterion + H2O  (intracellular)
   Genes: PCYB_084000

7. L-glutamate:NAD+ oxidoreductase (deaminating), EC 1.4.1.2, 1.4.1.3, 1.4.1.4
   H2O + NAD(+) + L-glutamate <-> H(+) + NADH(2-) + NH4(+) + 2-oxoglutarate  (intracellular)
   Genes: PCYB_012500 or PCYB_132800 or PCYB_134020 or PCYB_132360

8. L-Glutamate:NADP+ oxidoreductase (transaminating), EC 1.4.1.13
   H(+) + 2-oxoglutarate + L-glutamine zwitterion + NADPH <-> NADP(+) + 2 L-glutamate  (intracellular)
   Genes: PCYB_132360 or PCYB_012500 or PCYB_132800 or PCYB_134020

9. L-glutamate:NAD+ oxidoreductase (transaminating), EC 1.4.1.14
   H(+) + NADH(2-) + 2-oxoglutarate + L-glutamine zwitterion <-> NAD(+) + 2 L-glutamate  (intracellular)
   Genes: PCYB_132360 or PCYB_012500 or PCYB_132800 or PCYB_134020

10. L-Glutamate:NADP+ oxidoreductase (deaminating), EC 1.4.1.13, 1.4.1.2, 1.4.1.3, 1.4.1.4
   H2O + NADP(+) + L-glutamate <-> H(+) + NH4(+) + 2-oxoglutarate + NADPH  (intracellular)
   Genes: PCYB_132800 or PCYB_134020 or PCYB_012500 or PCYB_132360

11. L-Glutamate:ammonia ligase (ADP-forming), EC 6.3.1.2
   H(+) + L-glutamine zwitterion + ADP + phosphate <-> NH4(+) + ATP + L-glutamate  (intracellular)
   Genes: PCYB_073020

12. L-glutamine:D-fructose-6-phosphate isomerase (deaminating), EC 2.6.1.16
   L-glutamine zwitterion + beta-D-fructofuranose 6-phosphate(2-) <-> 2-ammonio-2-deoxy-D-glucopyranose 6-phosphate(1-) + L-glutamate  (intracellular)
   Genes: PCYB_061940

13. L-Glutamine amidohydrolase, EC 1.4.1.13, 1.4.7.1, 3.5.1.2, 3.5.1.38, 4.3.3.6, 6.3.5.4, 6.3.5.5
   H2O + L-glutamine zwitterion <-> NH4(+) + L-glutamate  (intracellular)
   Genes: PCYB_073020

Subsystem: Alanine, aspartate and glutamate metabolism